Pathway: D-Amino acid metabolism - Staphylococcus roterodami
KEGG pathway srot00470
Organism: Staphylococcus roterodami (Prokaryotes > Bacteria > Bacilli > Staphylococcus)
The steps and any description are KEGG's general ones. This genome's genes are matched to them by orthology.
Class: Metabolism > Metabolism of other amino acids

Staphylopine biosynthesis, L-histidine => staphylopine (module M00949, complete in this genome):
(1) L-Histidine <=> D-Histidine (R12313, EC 5.1.1.24). Catalysed by histidine racemase: cntK (ML435_11885).
(2) D-Histidine => (2S)-2-Amino-4-{[(1R)-1-carboxy-2-(1H-imidazol-4-yl)ethyl]amino}butanoate. S-Adenosyl-L-methionine + D-Histidine <=> (2S)-2-Amino-4-{[(1R)-1-carboxy-2-(1H-imidazol-4-yl)ethyl]amino}butanoate + 5'-Methylthioadenosine (R12341, EC 2.5.1.152). Catalysed by histidine 2-aminobutanoyltransferase: cntL (ML435_11880).
(3) (2S)-2-Amino-4-{[(1R)-1-carboxy-2-(1H-imidazol-4-yl)ethyl]amino}butanoate => Staphylopine. Staphylopine + NADP+ + H2O <=> (2S)-2-Amino-4-{[(1R)-1-carboxy-2-(1H-imidazol-4-yl)ethyl]amino}butanoate + Pyruvate + NADPH + H+ (R12237, EC 1.5.1.52). Catalysed by staphylopine/pseudopaline/yersinopine dehydrogenase: cntM (ML435_11875).

Further reactions:
- D-Ornithine <=> 5-Amino-2-oxopentanoic acid. D-Ornithine + 2-Oxo acid <=> 5-Amino-2-oxopentanoic acid + D-Amino acid (R02459, EC 2.6.1.21). Catalysed by D-alanine transaminase: dat (ML435_08215).
- D-Arginine <=> 5-Guanidino-2-oxopentanoate. D-Arginine + 2-Oxo acid <=> 5-Guanidino-2-oxopentanoate + D-Amino acid (R02924, EC 2.6.1.21). Catalysed by D-alanine transaminase: dat.
- L-Alanine <=> D-Alanine (R00401, EC 5.1.1.1). Catalysed by alanine racemase: ML435_06495, alr (ML435_09890).
- D-Alanine <=> Pyruvate. D-Alanine + 2-Oxoglutarate <=> Pyruvate + D-Glutamate (R01148, EC 2.6.1.21). Catalysed by D-alanine transaminase: dat.
- D-Alanine => D-Alanyl-D-alanine. ATP + 2 D-Alanine <=> ADP + Orthophosphate + D-Alanyl-D-alanine (R01150, EC 6.3.2.4). Catalysed by D-alanine-D-alanine ligase: ML435_09935.
- D-Alanine <=> Pyruvate. D-Amino acid + Pyruvate <=> 2-Oxo acid + D-Alanine (R01344, EC 2.6.1.21). Catalysed by D-alanine transaminase: dat.
- D-Alanine => O-D-Alanyl-poly(ribitol phosphate). ATP + D-Alanine + Poly(ribitol phosphate) <=> AMP + Diphosphate + O-D-Alanyl-poly(ribitol phosphate) (R02718, EC 6.1.1.13). Catalysed by D-alanine--poly(phosphoribitol) ligase subunit 1: dltA (ML435_04095); D-alanine--poly(phosphoribitol) ligase subunit 2: dltC (ML435_04105).
- D-Glutamine => D-Glutamate. D-Glutamine + H2O <=> D-Glutamate + Ammonia (R01579, EC 3.5.1.2). Catalysed by phosphoribosylformylglycinamidine synthase subunit PurQ / glutaminase: purQ (ML435_04855).
- D-Glutamate => UDP-N-acetylmuramoyl-L-alanyl-D-glutamate. ATP + UDP-N-acetylmuramoyl-L-alanine + D-Glutamate <=> ADP + Orthophosphate + UDP-N-acetylmuramoyl-L-alanyl-D-glutamate (R02783, EC 6.3.2.9). Catalysed by UDP-N-acetylmuramoylalanine--D-glutamate ligase: murD (ML435_05405).
- L-Glutamate <=> D-Glutamate (R00260, EC 5.1.1.3). Catalysed by glutamate racemase: racE (ML435_05255).
- L-Ornithine <=> D-Ornithine (R00672, EC 5.1.1.12). Catalysed by ornithine racemase: sfnaC (ML435_10445).
- D-Phenylalanine <=> Phenylpyruvate. D-Phenylalanine + 2-Oxoglutarate <=> Phenylpyruvate + D-Glutamate (R01582, EC 2.6.1.21). Catalysed by D-alanine transaminase: dat.
- meso-2,6-Diaminoheptanedioate => L-Lysine. meso-2,6-Diaminoheptanedioate <=> L-Lysine + CO2 (R00451, EC 4.1.1.20). Catalysed by diaminopimelate decarboxylase: lysA (ML435_06500).
- D-Lysine => 6-Amino-2-oxohexanoate. D-Lysine + 2-Oxo acid <=> 6-Amino-2-oxohexanoate + D-Amino acid (R02851, EC 2.6.1.21). Catalysed by D-alanine transaminase: dat.
- Pseudopaline + NADP+ + H2O <=> N-[(3S)-3-Amino-3-carboxypropyl]-L-histidine + 2-Oxoglutarate + NADPH + H+ (R13703). Catalysed by staphylopine/pseudopaline/yersinopine dehydrogenase: cntM.

Modules complete in this genome:
- Staphylopine biosynthesis, L-histidine => staphylopine (M00949)
